Tetrahydrofolate biosynthesis in Geodermatophilus siccatus

Class: Cofactor biosynthesis. Proteins placed by automatic annotation (unreviewed entries).

Sub-pathway: 2-amino-4-hydroxy-6-hydroxymethyl-7,8-dihydropteridine diphosphate from 7,8-dihydroneopterin triphosphate
Step 3 of 4: dihydroneopterin aldolase (EC 4.1.2.25). Genes: SAMN05660642_02581 (A0A1G9TPG4)
  7,8-dihydroneopterin = 6-hydroxymethyl-7,8-dihydropterin + glycolaldehyde [RHEA:10540]
Step 4 of 4: 2-amino-4-hydroxy-6-hydroxymethyldihydropteridine diphosphokinase (EC 2.7.6.3). Genes: SAMN05660642_02580 (A0A1G9TNM7)
  6-hydroxymethyl-7,8-dihydropterin + ATP = (7,8-dihydropterin-6-yl)methyl diphosphate + AMP + H(+) [RHEA:11412]

Sub-pathway: 7,8-dihydrofolate from 2-amino-4-hydroxy-6-hydroxymethyl-7,8-dihydropteridine diphosphate and 4-aminobenzoate
Step 1 of 2: dihydropteroate synthase (EC 2.5.1.15). Genes: SAMN05660642_02582 (A0A1G9TQH9), SAMN05660642_04891 (A0A1H0BLU7)
  (7,8-dihydropterin-6-yl)methyl diphosphate + 4-aminobenzoate = 7,8-dihydropteroate + diphosphate [RHEA:19949]

Sub-pathway: 5,6,7,8-tetrahydrofolate from 7,8-dihydrofolate
Step 1 of 1: dihydrofolate reductase (EC 1.5.1.3). Genes: SAMN05660642_04006 (A0A1G9YJJ8)
  (6S)-5,6,7,8-tetrahydrofolate + NADP(+) = 7,8-dihydrofolate + NADPH + H(+) [RHEA:15009]

Not placed at a step:
Other members. Genes: SAMN05660642_04267 (A0A1G9ZAH6)
